Methane metabolism - Streptomyces nigra
KEGG pathway snz00680
Organism: Streptomyces nigra (Prokaryotes > Bacteria > Actinomycetota > Streptomyces)
Projected from a reference pathway through KEGG orthologs, so not all of it need apply to this organism.
Class: Metabolism > Energy metabolism

Methane is metabolized principally by methanotrophs and methanogens in the global carbon cycle. Methanotrophs consume methane as the only source of carbon, while methanogens produce methane as a metabolic byproduct. Methylotrophs, which are microorganisms that can obtain energy for growth by oxidizing one-carbon compounds, such as methanol and methane, are situated between methanotrophs and methanogens. Methanogens can obtain energy for growth by converting a limited number of substrates to methane under anaerobic conditions. Three types of methanogenic pathways are known: CO2 to methane, methanol to methane, and acetate to methane. Methanogens use 2-mercaptoethanesulfonate (CoM; coenzyme M) as the terminal methyl carrier in methanogenesis and have four enzymes for CoM biosynthesis. Coenzyme B-Coenzyme M heterodisulfide reductase (Hdr), requiring for the final reaction steps of methanogenic pathway, is divided into two types: cytoplasmic HdrABC in most methanogens and membrane-bound HdrED in Methanosarcina species. In methanotrophs and methyltrophs methane is oxidized to form formaldehyde, which is at the diverging point for further oxidation to CO2 for energy source and assimilation for biosynthesis. There are three pathways that convert formaldehyde to C2 or C3 compounds: serine pathway, ribulose monophosphate pathway, and xylulose monophosphate pathway. The first two pathways are found in prokaryotes and the third is found in yeast. As a special case of methylotrophs, various amines can be used as carbon sources in trimethylamine metabolism.

Serine biosynthesis, glycerate-3P => serine (module M00020, complete in this genome):
(1) 3-Phospho-D-glycerate => 3-Phosphonooxypyruvate. 3-Phospho-D-glycerate + NAD+ <=> 3-Phosphonooxypyruvate + NADH + H+ (R01513, EC 1.1.1.95). Catalysed by D-3-phosphoglycerate dehydrogenase / 2-oxoglutarate reductase: DC008_11510, DC008_24730.
(2) 3-Phosphonooxypyruvate => O-Phospho-L-serine. O-Phospho-L-serine + 2-Oxoglutarate <=> 3-Phosphonooxypyruvate + L-Glutamate (R04173, EC 2.6.1.52). Catalysed by phosphoserine aminotransferase: serC (DC008_15200).
(3) O-Phospho-L-serine => L-Serine. O-Phospho-L-serine + H2O <=> L-Serine + Orthophosphate (R00582, EC 3.1.3.3). Catalysed by phosphoserine phosphatase: serB (DC008_07235).

F420 biosynthesis, archaea (module M00378, partly present):
(1) 5-Amino-6-(1-D-ribitylamino)uracil => 5-Amino-5-(4-hydroxybenzyl)-6-(D-ribitylimino)-5,6-dihydrouracil. 5-Amino-6-(1-D-ribitylamino)uracil + L-Tyrosine + S-Adenosyl-L-methionine <=> 5-Amino-5-(4-hydroxybenzyl)-6-(D-ribitylimino)-5,6-dihydrouracil + Iminoglycine + L-Methionine + 5'-Deoxyadenosine (R12161, EC 2.5.1.147). Catalysed by FO synthase: fbiC (DC008_14780).
(2) 5-Amino-5-(4-hydroxybenzyl)-6-(D-ribitylimino)-5,6-dihydrouracil => 7,8-Didemethyl-8-hydroxy-5-deazariboflavin. 5-Amino-5-(4-hydroxybenzyl)-6-(D-ribitylimino)-5,6-dihydrouracil + S-Adenosyl-L-methionine <=> 7,8-Didemethyl-8-hydroxy-5-deazariboflavin + Ammonia + L-Methionine + 5'-Deoxyadenosine (R12162, EC 4.3.1.32). Catalysed by FO synthase: fbiC.
(3) New starting compound: (2S)-2-Phospholactate => (2S)-Lactyl-2-diphospho-5'-guanosine. (2S)-2-Phospholactate + GTP <=> (2S)-Lactyl-2-diphospho-5'-guanosine + Diphosphate (R09397, EC 2.7.7.68). Catalysed by 2-phospho-L-lactate/phosphoenolpyruvate guanylyltransferase: cofC (DC008_24980).
(4) (2S)-Lactyl-2-diphospho-5'-guanosine + 7,8-Didemethyl-8-hydroxy-5-deazariboflavin => Coenzyme F420-0. 7,8-Didemethyl-8-hydroxy-5-deazariboflavin + (2S)-Lactyl-2-diphospho-5'-guanosine <=> Coenzyme F420-0 + GMP (R09398, EC 2.7.8.28). Catalysed by LPPG:FO 2-phospho-L-lactate transferase: DC008_13670.
(5) Coenzyme F420-0 => Coenzyme F420-1. Coenzyme F420-0 + GTP + L-Glutamate <=> Coenzyme F420-1 + GDP + Orthophosphate (R09399, EC 6.3.2.31). Catalysed by dehydro coenzyme F420 reductase / coenzyme F420-0:L-glutamate ligase / coenzyme F420-1:gamma-L-glutamate ligase: DC008_13675.
(6) Coenzyme F420-1 => Coenzyme F420. Coenzyme F420-1 + GTP + L-Glutamate <=> Coenzyme F420 + GDP + Orthophosphate (R09400, EC 6.3.2.34). Catalysed by dehydro coenzyme F420 reductase / coenzyme F420-0:L-glutamate ligase / coenzyme F420-1:gamma-L-glutamate ligase: DC008_13675.

Formaldehyde assimilation, ribulose monophosphate pathway (module M00345, partly present):
(1) D-Ribulose 5-phosphate + Formaldehyde => D-arabino-Hex-3-ulose 6-phosphate. Reaction R05338. No gene is listed for this step.
(2) D-arabino-Hex-3-ulose 6-phosphate => D-Fructose 6-phosphate. Reaction R05339. No gene is listed for this step.
(3) D-Fructose 6-phosphate => D-Fructose 1,6-bisphosphate. ATP + D-Fructose 6-phosphate <=> ADP + D-Fructose 1,6-bisphosphate (R00756, EC 2.7.1.11). Catalysed by ATP-dependent phosphofructokinase / diphosphate-dependent phosphofructokinase: DC008_08995, DC008_24325, DC008_04275.
(4) D-Fructose 1,6-bisphosphate <=> D-Glyceraldehyde 3-phosphate. D-Fructose 1,6-bisphosphate <=> Glycerone phosphate + D-Glyceraldehyde 3-phosphate (R01068, EC 4.1.2.13). Catalysed by fructose-bisphosphate aldolase, class II: DC008_18570, DC008_03325.

Further reactions:
  Glycine => L-Serine. 5,10-Methylenetetrahydrofolate + Glycine + H2O <=> Tetrahydrofolate + L-Serine (R00945, EC 2.1.2.1). Catalysed by glycine hydroxymethyltransferase: DC008_21515, DC008_23965, DC008_24510.
  2-Phospho-D-glycerate <=> Phosphoenolpyruvate. 2-Phospho-D-glycerate <=> Phosphoenolpyruvate + H2O (R00658, EC 4.2.1.11). Catalysed by enolase 1/2/3: DC008_14005.
  Phosphoenolpyruvate => Oxaloacetate. Orthophosphate + Oxaloacetate <=> H2O + Phosphoenolpyruvate + CO2 (R00345, EC 4.1.1.31). Catalysed by phosphoenolpyruvate carboxylase: DC008_14195.
  Oxaloacetate => (S)-Malate. (S)-Malate + NAD+ <=> Oxaloacetate + NADH + H+ (R00342, EC 1.1.1.37). Catalysed by malate dehydrogenase: DC008_21435.
  Acetate <=> Acetyl phosphate. ATP + Acetate <=> ADP + Acetyl phosphate (R00315, EC 2.7.2.1). Catalysed by acetate kinase: DC008_24315.
  Acetyl phosphate <=> Acetyl-CoA. Acetyl-CoA + Orthophosphate <=> CoA + Acetyl phosphate (R00230, EC 2.3.1.8). Catalysed by phosphate acetyltransferase: DC008_24320.
  Acetate <=> Acetyl-CoA. ATP + Acetate + CoA <=> AMP + Diphosphate + Acetyl-CoA (R00235, EC 6.2.1.1). Catalysed by acetyl-CoA synthetase: acs (DC008_19100), DC008_27860.
  (2R)-O-Phospho-3-sulfolactate => (2R)-3-Sulfolactate. (2R)-O-Phospho-3-sulfolactate + H2O <=> (2R)-3-Sulfolactate + Orthophosphate (R05789, EC 3.1.3.71). Catalysed by 2-phosphosulfolactate phosphatase: DC008_01745.
  (2R)-3-Sulfolactate => 3-Sulfopyruvate. (2R)-3-Sulfolactate + NAD+ <=> 3-Sulfopyruvate + NADH + H+ (R07136, EC 1.1.1.37). Catalysed by malate dehydrogenase: DC008_21435.
  D-Fructose 1,6-bisphosphate => D-Fructose 6-phosphate. D-Fructose 1,6-bisphosphate + H2O <=> D-Fructose 6-phosphate + Orthophosphate (R00762, EC 3.1.3.11). Catalysed by fructose-1,6-bisphosphatase II: glpX (DC008_22455).
  L-Serine => 5,10-Methylenetetrahydromethanopterin. L-Serine + 5,6,7,8-Tetrahydromethanopterin <=> 5,10-Methylenetetrahydromethanopterin + Glycine + H2O (R09099, EC 2.1.2.1). Catalysed by glycine hydroxymethyltransferase: DC008_21515, DC008_23965, DC008_24510.
  2-Phospho-D-glycerate <=> 3-Phospho-D-glycerate (R01518, EC 5.4.2.11). Catalysed by 2,3-bisphosphoglycerate-dependent phosphoglycerate mutase: DC008_15765.
  Phosphoenolpyruvate => Enolpyruvoyl-2-diphospho-5'-guanosine. Phosphoenolpyruvate + GTP <=> Enolpyruvoyl-2-diphospho-5'-guanosine + Diphosphate (R12646, EC 2.7.7.105). Catalysed by 2-phospho-L-lactate/phosphoenolpyruvate guanylyltransferase: cofC.
  Enolpyruvoyl-2-diphospho-5'-guanosine + 7,8-Didemethyl-8-hydroxy-5-deazariboflavin => Dehydro coenzyme F420-0. Enolpyruvoyl-2-diphospho-5'-guanosine + 7,8-Didemethyl-8-hydroxy-5-deazariboflavin <=> GMP + Dehydro coenzyme F420-0 (R12648, EC 2.7.8.28). Catalysed by LPPG:FO 2-phospho-L-lactate transferase: DC008_13670.
  Dehydro coenzyme F420-0 => Coenzyme F420-0. Coenzyme F420-0 + FMN <=> Dehydro coenzyme F420-0 + Reduced FMN (R12720, EC 1.3.8.17). Catalysed by dehydro coenzyme F420 reductase / coenzyme F420-0:L-glutamate ligase / coenzyme F420-1:gamma-L-glutamate ligase: DC008_13675.
  Formate => CO2. Formate + NAD+ <=> H+ + CO2 + NADH (R00519, EC 1.17.1.9). Catalysed by formate dehydrogenase subunit gamma: DC008_06485.
  Formaldehyde => Formate. Formaldehyde + NAD+ + H2O <=> Formate + NADH + H+ (R00604, EC 1.2.1.46). Catalysed by glutathione-independent formaldehyde dehydrogenase: fdhA (DC008_08115).
  S-(Hydroxymethyl)glutathione => S-Formylglutathione. S-(Hydroxymethyl)glutathione + NAD+ <=> S-Formylglutathione + NADH + H+ (R06983, EC 1.1.1.284). Catalysed by S-(hydroxymethyl)glutathione dehydrogenase / alcohol dehydrogenase: DC008_09825, DC008_06625.

Compounds on the reference map, across all species:
CO2; Pyruvate; Acetyl-CoA; Acetate; Oxaloacetate; Glycine; Glyoxylate; Formate; L-Serine; Formaldehyde; Phosphoenolpyruvate; L-Tyrosine; D-Fructose 6-phosphate; Tetrahydrofolate; Glycerone phosphate; D-Glyceraldehyde 3-phosphate; Methanol; 5,10-Methylenetetrahydrofolate; (S)-Malate; Hydroxypyruvate; Glycerone; 3-Phospho-D-glycerate; D-Ribulose 5-phosphate; Methylamine; Acetyl phosphate; D-Xylulose 5-phosphate; CO; D-Glycerate; 2-Oxoadipate; D-Fructose 1,6-bisphosphate; Tyramine; Dimethylamine; Trimethylamine; Sulfoacetaldehyde; 2-Phospho-D-glycerate; Methanofuran; Coenzyme F420; Formylmethanofuran; O-Phospho-L-serine; S-Formylglutathione; N-Methyl-L-glutamate; Reduced coenzyme F420; Trimethylamine N-oxide; 5,6,7,8-Tetrahydromethanopterin; 5-Formyl-5,6,7,8-tetrahydromethanopterin; Methane; 3-Phosphonooxypyruvate; Coenzyme M; 2-(Methylthio)ethanesulfonate; 5,10-Methenyltetrahydromethanopterin; L-Malyl-CoA; 5,10-Methylenetetrahydromethanopterin; 5-Methyl-5,6,7,8-tetrahydromethanopterin; Coenzyme B; 5-Amino-6-(1-D-ribitylamino)uracil; Coenzyme M 7-mercaptoheptanoylthreonine-phosphate heterodisulfide; 3-Sulfopyruvate; D-arabino-Hex-3-ulose 6-phosphate; (2R)-O-Phospho-3-sulfolactate; (2R)-3-Sulfolactate; S-(Hydroxymethyl)glutathione; (R)-(Homo)2-citrate; 2-Oxopimelate; 2-Oxosuberate; 7-Oxoheptanoic acid; 7-Mercaptoheptanoic acid; 7-Mercaptoheptanoylthreonine; (-)-threo-Iso(homo)2-citrate; (R)-(Homo)3-citrate; (-)-threo-Iso(homo)3-citrate; 5-Methyl-H4SPT; Tetrahydrosarcinapterin; Coenzyme F420-3; Coenzyme F420-1; Coenzyme F420-0; 7,8-Didemethyl-8-hydroxy-5-deazariboflavin; (2S)-Lactyl-2-diphospho-5'-guanosine; (2S)-2-Phospholactate; cis-(Homo)2-aconitate; cis-(Homo)3-aconitate; gamma-Glutamyltyramine; (5-Formylfuran-3-yl)methyl phosphate; [5-(Aminomethyl)furan-3-yl]methyl phosphate; [5-(Aminomethyl)furan-3-yl]methyl diphosphate; (4-{4-[2-(gamma-L-Glutamylamino)ethyl]phenoxymethyl}furan-2-yl)methanamine; 5-Amino-5-(4-hydroxybenzyl)-6-(D-ribitylimino)-5,6-dihydrouracil; Dehydro coenzyme F420-0; Enolpyruvoyl-2-diphospho-5'-guanosine

Modules complete in this genome:
  Serine biosynthesis, glycerate-3P => serine (M00020)

Related pathways:
  Glycolysis / Gluconeogenesis; Pentose phosphate pathway; Glycine, serine and threonine metabolism; Lysine biosynthesis; Glyoxylate and dicarboxylate metabolism; Other carbon fixation pathways; Riboflavin metabolism; Folate biosynthesis; Nitrogen metabolism; Sulfur metabolism
